EMBL GEMs Mycobacterium mucogenicum CSUR P2099: genome-scale metabolic model of Mycobacterium mucogenicum CSUR P2099
Built automatically with CarveMe from the RefSeq genome (Machado et al. 2018, PMID 30192979).

The model has 1567 reactions, 1102 metabolites and 952 genes. Metabolites by compartment: cytosol 788, periplasm 158, extracellular space 156.
The model file names no subsystems; reactions are grouped by the subsystem or pathway that their identifiers have in BiGG, VMH, KEGG or MetaCyc, so a group may be only a fragment of its pathway.

Subsystems (reactions, genes):
- Exchange and demand reactions: 155, 0
- Transport, Inner Membrane: 125, 52
- Cofactor and Prosthetic Group Biosynthesis: 111, 101
- Glycerophospholipid metabolism: 94, 26
- Nucleotide Salvage Pathway: 85, 62
- Transport: 82, 74
- Cell Envelope Biosynthesis: 75, 50
- Alternate Carbon Metabolism: 71, 70
- Transport, Outer Membrane Porin: 68, 1
- Membrane Lipid Metabolism: 48, 41
- Transport, extracellular: 37, 27
- Arginine and proline metabolism: 34, 33
- Inorganic Ion Transport and Metabolism: 28, 19
- Oxidative Phosphorylation: 26, 44
- PHAs Metabolism: 24, 4
- Purine and Pyrimidine Biosynthesis: 21, 25
- Glycolysis / Gluconeogenesis: 21, 27
- Tyrosine, Tryptophan, and Phenylalanine Metabolism: 20, 22
- Valine, leucine, and isoleucine metabolism: 19, 23
- Methionine Metabolism: 18, 12
- Reactions with no subsystem: 16, 11
- Histidine metabolism: 16, 19
- Transport, Outer Membrane: 14, 1
- Pyruvate metabolism: 13, 20
- Threonine and Lysine Metabolism: 13, 19
- Fatty Acid Metabolism: 13, 9
- Folate Metabolism: 13, 13
- Citric Acid Cycle: 12, 18
- Membrane Metabolism: 12, 2
- Nitrogen metabolism: 11, 14
- Redox Metabolism: 9, 12
- Glycine and Serine Metabolism: 9, 10
- Pentose phosphate pathway: 9, 11
- Aromatic Compounds Degradation, B Ketoadipate pathway: 8, 7
- Cysteine Metabolism: 8, 14
- Alanine and Aspartate Metabolism: 8, 12
- Carbohydrates and related molecules: 8, 3
- Phosphate and sulfur: 8, 2
- Anaplerotic Reactions: 8, 7
- Tyrosine metabolism: 7, 5
- Vitamins and Cofactor Biosynthesis: 7, 4
- Aromatic Compound degradation: 6, 4
- Methylglyoxal Metabolism: 6, 6
- Lysine metabolism: 6, 8
- Amino acids and related molecules: 6, 3
- Fatty acid activation: 6, 11
- Glutamate metabolism: 6, 11
- Lipids: 5, 5
- Valine, leucine and isoleucine degradation: 5, 4
- Amino Acid Metabolism: 4, 6
- Sulfur metabolism: 4, 4
- Other Amino Acid Metabolism: 4, 3
- 4 hydroxyphenylacetate catabolism: 4, 3
- Putative Transporters: 4, 2
- Polyprenyl Metabolism: 4, 1
- Fatty Acid Degradation: 3, 10
- Propanoate metabolism: 3, 13
- Murein Recycling: 3, 2
- Pyrimidine metabolism: 3, 2
- Membrane bioenergetics: 3, 5
- Galactose metabolism: 3, 0
- Glyoxylate and dicarboxylate metabolism: 3, 4
- Glycine, serine, alanine, and threonine metabolism: 3, 3
- Central Metabolism: 3, 6
- Mannan Metabolism: 3, 1
- Murein Biosynthesis: 3, 3
- NAD Metabolism: 3, 2
- TCA cycle: 3, 4
- Nucleotide Metabolism: 2, 2
- Nucleotides: 2, 2
- Purine synthesis: 2, 1
- Glycerolipid metabolism: 2, 4
- Glycine, serine and threonine metabolism: 2, 4
- Alternate Carbon and Nitrogen source, Amines and Polyamines Metabolism: 2, 3
- Butanoate metabolism: 2, 4
- Aromatic Compounds Degradation, Toluene Pathway: 2, 1
- Riboflavin metabolism: 2, 3
- Photosynthesis: 2, 1
- Channel-type facilitator: 2, 5
- Starch and sucrose metabolism: 2, 2
- Fructose and mannose metabolism: 2, 4
- Sugar Metabolism: 2, 2
- Energy Metabolism: 2, 2
- Biomass and maintenance functions: 2, 3
- Gluconeogenesis: 2, 4
- Respiration: 2, 2
- Cofactor Metabolism: 2, 2
- Benzoate degradation: 1, 4
- Urea cycle and metabolism of amino groups: 1, 1
- Aminosugars metabolism: 1, 1
- Transport of unknown mechanism: 1, 0
- Thiamine metabolism: 1, 1
- IMP Biosynthesis: 1, 3
- Stickland Reaction: 1, 0
- Ubiquinone Biosynthesis: 1, 1
- Starch metabolism: 1, 1
- Folate biosynthesis: 1, 0
- UTP/CTP de novo Synthesis: 1, 1
- Methane metabolism: 1, 2
- Wood Ljungadhl Pathway: 1, 1
- Respiratory chain: 1, 2
- One carbon pool by folate: 1, 1
- Glyoxylate Metabolism: 1, 1
- Glycogen Metabolism: 1, 1
- Calvin cycle/Pentose phosphate pathway: 1, 1
- Inositol phosphate metabolism: 1, 1
- 1 2 Propanediol Catabolism: 1, 1
- Inositol Metabolism: 1, 2
- Nicotinate and nicotinamide metabolism: 1, 1
- Purine metabolism: 1, 1
- Other: 1, 0
- Nitrite metabolism: 1, 1
- Photorespiration/Glyoxylate Degredation: 1, 2
- CoA Biosynthesis: 1, 1
- Vitamin B6 metabolism: 1, 1
- Pyridoxine Metabolism: 1, 1
- Secondary transporters: 1, 0
- Oxidoreduction of electron transfer metabolites: 1, 1
- Lipopolysaccharide biosynthesis: 1, 1
- Cofactor and Prosthetic Group Metabolism: 1, 3
- Tryptophan metabolism: 1, 2
- UREA CYCLE: 1, 3
- Nucleotides and nucleic acids: 1, 4

Biomass reaction Biomass reaction: 0.000215957 10-Formyltetrahydrofolate + 0.497466 L-Alanine + 0.000215957 S-Adenosyl-L-methionine + 0.286451 L-Arginine + 0.233442 L-Asparagine + 0.233442 L-Aspartate + 52.4155 ATP + 0.00504062 Calcium + 0.00504062 Chloride + 0.000557809 Coenzyme A + 9.68419e-05 Co2+ + 0.129292 CTP + 0.000686609 Cu2+ + 0.0886878 L-Cysteine + 0.0253397 DATP + 0.0261638 DCTP + 0.0261638 DGTP + 0.0253397 DTTP + 0.000215957 Flavin adenine dinucleotide oxidized + 0.00650293 Fe2+ + 0.00756142 Fe3+ + 0.254849 L-Glutamine + 0.254849 L-Glutamate + 0.59329 Glycine + 0.208303 GTP + 47.0666 H2O + 0.0917461 L-Histidine + 0.281354 L-Isoleucine + 0.189029 Potassium + 0.436303 L-Leucine + 0.332324 L-Lysine + 0.148832 L-Methionine + 0.00840103 Magnesium + 0.000215957 5,10-Methylenetetrahydrofolate + 0.000669178 Mn2+ + 9.68419e-05 Menaquinol 8 + 0.00177318 Nicotinamide adenine dinucleotide + 0.000432883 Nicotinamide adenine dinucleotide phosphate + 0.179414 L-Phenylalanine + 0.214074 L-Proline + 0.000215957 Pyridoxal 5'-phosphate + 0.000215957 Riboflavin + 0.208977 L-Serine + 0.004201 Sulfate + 0.000215957 5,6,7,8-Tetrahydrofolate + 0.000215957 Thiamine diphosphate + 0.245675 L-Threonine + 0.0550478 L-Tryptophan + 0.133541 L-Tyrosine + 0.0968419 Undecaprenyl-diphospho-N-acetylmuramoyl-(N-acetylglucosamine)-L-ala-D-glu-meso-2,6-diaminopimeloyl-D-ala-D-ala + 0.139553 UTP + 0.409798 L-Valine + 0.000330231 Zinc => 52.2462 ADP + 52.2462 H+ + 52.242 Phosphate + 0.749462 Diphosphate